L-phenylalanine biosynthesis in Thioclava pacifica DSM 10166

Class: Amino-acid biosynthesis. Proteins placed by automatic annotation (unreviewed entries).

Sub-pathway: phenylpyruvate from prephenate
Step 1 of 1: prephenate dehydratase (EC 4.2.1.51). Genes: TP2_00535 (A0A074JHR5)
  prephenate + H(+) = 3-phenylpyruvate + CO2 + H2O [RHEA:21648]
